MapMan bin: Cellular respiration > oxidative phosphorylation > cytochrome c reductase complex > component QCR7
Species: Citrus clementina
Database: MapMan bin assignment (PLAZA 5.0)
Identifier: 2.4.3.6
Parent bin: Cellular respiration > oxidative phosphorylation > cytochrome c reductase complex

Genes assigned to this bin (1):
- LOC18054942 (cytochrome b-c1 complex subunit 7-2)
